Chromatin organisation > post-translational histone modification > histone lysine methylation > JmjC group histone demethylase activities > histone demethylase (PKDM11)
Aquilegia oxysepala, MapMan bin assignment (PLAZA 5.0)

Identifier: 12.3.3.8.7
Parent bin: Chromatin organisation > post-translational histone modification > histone lysine methylation > JmjC group histone demethylase activities

Genes assigned to this bin (2):
- Aqoxy1G03747
- Aqoxy3G02831
